MapMan bin: Protein homeostasis > ubiquitin-proteasome system > 26S proteasome > regulation
Species: Lactuca sativa
Database: MapMan bin assignment (PLAZA 5.0)
Identifier: 19.2.5.3
Parent bin: Protein homeostasis > ubiquitin-proteasome system > 26S proteasome
Child terms with annotated genes: Protein homeostasis > ubiquitin-proteasome system > 26S proteasome > regulation > regulatory protein (PTRE1) (1)

Protein homeostasis > ubiquitin-proteasome system > 26S proteasome > regulation > regulatory protein (PTRE1) (1):
Lsat_1_v5_gn_8_84101
